DNA replication in Cryptococcus neoformans H99

Class: Genetic information processing. Proteins placed by automatic annotation (unreviewed entries).

Member: ribonucleoside-diphosphate reductase (EC 1.17.4.1). Genes: CNAG_02208 (J9VMB0)
  a 2'-deoxyribonucleoside 5'-diphosphate + [thioredoxin]-disulfide + H2O = a ribonucleoside 5'-diphosphate + [thioredoxin]-dithiol [RHEA:23252]
